Cornified envelope formation - Fulvivirga lutea
KEGG pathway fuv04382
Organism: Fulvivirga lutea (Prokaryotes > Bacteria > Bacteroidota > Fulvivirga)
Projected from a reference pathway through KEGG orthologs, so not all of it need apply to this organism.
Class: Organismal Systems > Development and regeneration

## Genes
* JR347_12520: glycoside hydrolase family 30 protein [K01201; EC 3.2.1.45]
* hutH (JR347_10350): histidine ammonia-lyase [K01745; EC 4.3.1.3]
